Pathway: Starch and sucrose metabolism - Thermobispora bispora
KEGG pathway tbi00500
Organism: Thermobispora bispora (Prokaryotes > Bacteria > Actinomycetota > Thermobispora)
Genes are placed on KEGG's reference pathway by orthology. The organism may not use every step.
Class: Metabolism > Carbohydrate metabolism

## Trehalose biosynthesis, D-glucose-1P => trehalose (module M00565, partly present)
(1) D-Glucose 1-phosphate => ADP-glucose. ATP + D-Glucose 1-phosphate <=> Diphosphate + ADP-glucose (R00948, EC 2.7.7.27). Catalysed by glucose-1-phosphate adenylyltransferase: Tbis_2113.
(2) ADP-glucose => Amylose. Reaction R02421. No gene is listed for this step.
(3) Amylose <=> Starch (R02110, EC 2.4.1.18). Catalysed by 1,4-alpha-glucan branching enzyme: Tbis_2861.
(4) Starch => Maltodextrin. Starch + n H2O <=> (n+1) Maltodextrin (R11261, EC 3.2.1.68). Catalysed by isoamylase: Tbis_2253.
(5) Maltodextrin <=> 1-alpha-D-[(1->4)-alpha-D-Glucosyl](n-1)-alpha-D-glucopyranoside. Reaction R01824. No gene is listed for this step.
(6) 1-alpha-D-[(1->4)-alpha-D-Glucosyl](n-1)-alpha-D-glucopyranoside => alpha,alpha-Trehalose. Reaction R11256. No gene is listed for this step.

## Further reactions
- D-Glucose 1-phosphate => UDP-glucose. UTP + D-Glucose 1-phosphate <=> Diphosphate + UDP-glucose (R00289, EC 2.7.7.9). Catalysed by UTP--glucose-1-phosphate uridylyltransferase: Tbis_3188.
- Starch => D-Glucose 1-phosphate. Starch + Orthophosphate <=> Amylose + D-Glucose 1-phosphate (R02111, EC 2.4.1.1). Catalysed by glycogen phosphorylase: Tbis_2857.
- D-Glucose => D-Glucose 6-phosphate. ATP + D-Glucose <=> ADP + D-Glucose 6-phosphate (R00299, EC 2.7.1.2). Catalysed by glucokinase: Tbis_1308, Tbis_1673.
- alpha,alpha-Trehalose => D-Glucose + beta-D-Glucose 1-phosphate. alpha,alpha-Trehalose + Orthophosphate <=> D-Glucose + beta-D-Glucose 1-phosphate (R02727, EC 2.4.1.64). Catalysed by alpha,alpha-trehalose phosphorylase: Tbis_2887.
- D-Glucose 6-phosphate <=> D-Fructose 6-phosphate (R00771, EC 5.3.1.9). Catalysed by glucose-6-phosphate isomerase: Tbis_1982; glucose/mannose-6-phosphate isomerase: Tbis_0758.
- UDP-glucose + D-Glucose 6-phosphate => alpha,alpha'-Trehalose 6-phosphate. UDP-glucose + alpha-D-Glucose 6-phosphate <=> UDP + alpha,alpha'-Trehalose 6-phosphate (R02737, EC 2.4.1.15). Catalysed by trehalose 6-phosphate synthase: Tbis_2294, Tbis_3303.
- alpha,alpha'-Trehalose 6-phosphate => alpha,alpha-Trehalose. alpha,alpha'-Trehalose 6-phosphate + H2O <=> alpha,alpha-Trehalose + Orthophosphate (R02778, EC 3.1.3.12). Catalysed by trehalose 6-phosphate phosphatase: Tbis_3304.
- D-Glucose 1-phosphate + ADP-glucose => alpha-Maltose 1-phosphate. ADP-glucose + D-Glucose 1-phosphate <=> ADP + alpha-Maltose 1-phosphate (R11530, EC 2.4.1.342). Catalysed by alpha-maltose-1-phosphate synthase: Tbis_2112.
- alpha-Maltose 1-phosphate => Amylose. alpha-Maltose 1-phosphate + Amylose(n) <=> Orthophosphate + Amylose(n+2) (R09994, EC 2.4.99.16). Catalysed by starch synthase (maltosyl-transferring): Tbis_2858.
- Cellulose => Cellobiose. Cellulose + H2O <=> Cellulose + Cellobiose (R02886, EC 3.2.1.91). Catalysed by cellulose 1,4-beta-cellobiosidase: Tbis_2656.
- Cellobiose => D-Glucose. Cellobiose + H2O <=> 2 D-Glucose (R00306, EC 3.2.1.21). Catalysed by beta-glucosidase: Tbis_2406, Tbis_2412; beta-glucosidase: Tbis_0839, Tbis_1894, Tbis_1896, Tbis_2605, Tbis_2763.
- Cellulose => Cellodextrin. Cellulose + H2O <=> Cellulose + Cellodextrin (R11307, EC 3.2.1.4). Catalysed by endoglucanase: Tbis_2319, Tbis_2830.
- Cellodextrin => Cellobiose + D-Glucose. Cellodextrin + (n-2) H2O <=> (n-2) D-Glucose + Cellobiose (R02887, EC 3.2.1.21). Catalysed by beta-glucosidase: Tbis_2406, Tbis_2412; beta-glucosidase: Tbis_0839, Tbis_1894, Tbis_1896, Tbis_2605, Tbis_2763.
- Cellodextrin <=> Cellobiose (R11308, EC 3.2.1.4, 3.2.1.91). Catalysed by endoglucanase: Tbis_2319, Tbis_2830; cellulose 1,4-beta-cellobiosidase: Tbis_2656.
- Starch <=> Dextrin + Maltose (R02112, EC 3.2.1.1). Catalysed by maltose alpha-D-glucosyltransferase / alpha-amylase: Tbis_0874, Tbis_2859.
- Maltose => D-Glucose. Maltose + H2O <=> 2 D-Glucose (R00028, EC 3.2.1.20). Catalysed by alpha-glucosidase: Tbis_1883.
- Maltose <=> alpha,alpha-Trehalose (R01557, EC 5.4.99.16). Catalysed by maltose alpha-D-glucosyltransferase / alpha-amylase: Tbis_0874, Tbis_2859.
- Maltose => alpha-Maltose 1-phosphate. ATP + Maltose <=> ADP + alpha-Maltose 1-phosphate (R09945, EC 2.7.1.175). Catalysed by maltokinase: Tbis_2860.
- Maltodextrin => Maltose. Maltodextrin + H2O <=> Maltose (R11262, EC 3.2.1.1). Catalysed by maltose alpha-D-glucosyltransferase / alpha-amylase: Tbis_0874, Tbis_2859.
- Sucrose => D-Glucose + D-Fructose. Sucrose + H2O <=> D-Fructose + D-Glucose (R00801, EC 3.2.1.20). Catalysed by alpha-glucosidase: Tbis_1883.
- beta-D-Glucoside => D-Glucose. beta-D-Glucoside + H2O <=> D-Glucose + ROH (R03527, EC 3.2.1.21). Catalysed by beta-glucosidase: Tbis_2406, Tbis_2412; beta-glucosidase: Tbis_0839, Tbis_1894, Tbis_1896, Tbis_2605, Tbis_2763.
